A KEGG organism pathway
Organism: Pseudomonas berkeleyensis MSPm1
Derived from the reference map by orthology, which does not show that the pathway is active here.
Only part of this genome's gene assignments is listed here.

Reactions
* Nicotinate D-ribonucleotide => Nicotinate D-ribonucleoside. Nicotinate D-ribonucleotide + H2O <=> Nicotinate D-ribonucleoside + Orthophosphate (R03346, EC 3.1.3.5). Catalysed by 5'/3'-nucleotidase: surE (HS968_08825).
* Deamino-NAD+ => Nicotinate D-ribonucleotide. Deamino-NAD+ + H2O <=> AMP + Nicotinate D-ribonucleotide (R03004, EC 3.6.1.9). Catalysed by nucleoside triphosphate diphosphatase: mazG (HS968_10430).
* NAD+ => Nicotinamide D-ribonucleotide. NAD+ + H2O <=> AMP + Nicotinamide D-ribonucleotide (R00103, EC 3.6.1.9). Catalysed by nucleoside triphosphate diphosphatase: mazG.
* Nicotinamide D-ribonucleotide => Nicotinamide-beta-riboside. Nicotinamide D-ribonucleotide + H2O <=> Nicotinamide-beta-riboside + Orthophosphate (R02323, EC 3.1.3.5). Catalysed by 5'/3'-nucleotidase: surE.

This pathway is Nicotinate and nicotinamide metabolism - Pseudomonas berkeleyensis MSPm1.
KEGG pathway pber00760
Class: Metabolism > Metabolism of cofactors and vitamins
